One carbon pool by folate - Halioxenophilus aromaticivorans
KEGG pathway haro00670
Organism: Halioxenophilus aromaticivorans (Prokaryotes > Bacteria > other Gammaproteobacteria > Halioxenophilus)
The steps and any description are KEGG's general ones. This genome's genes are matched to them by orthology.
Only part of this genome's gene assignments is listed here.
Class: Metabolism > Metabolism of cofactors and vitamins

## Methionine degradation (module M00035, partly present)
1) L-Methionine => S-Adenosyl-L-methionine. Orthophosphate + Diphosphate + S-Adenosyl-L-methionine <=> ATP + L-Methionine + H2O (R00177, EC 2.5.1.6). Catalysed by S-adenosylmethionine synthetase: metK (R50071_04370).
2) S-Adenosyl-L-methionine => S-Adenosyl-L-homocysteine. Reaction R04858.
3) S-Adenosyl-L-homocysteine => L-Homocysteine. S-Adenosyl-L-homocysteine + H2O <=> Adenosine + L-Homocysteine (R00192, EC 3.13.2.1). Catalysed by adenosylhomocysteinase: ahcY (R50071_04380).
4) L-Serine + L-Homocysteine => L-Cystathionine. Reaction R01290.

## Further reactions
- 5,10-Methylenetetrahydrofolate <=> 5,10-Methenyltetrahydrofolate. 5,10-Methylenetetrahydrofolate + NADP+ <=> 5,10-Methenyltetrahydrofolate + NADPH (R01220, EC 1.5.1.5). Catalysed by methylenetetrahydrofolate dehydrogenase (NADP+) / methenyltetrahydrofolate cyclohydrolase: folD (R50071_22910).
- 5,10-Methenyltetrahydrofolate <=> 10-Formyltetrahydrofolate. 5,10-Methenyltetrahydrofolate + H2O <=> 10-Formyltetrahydrofolate + H+ (R01655, EC 3.5.4.9). Catalysed by methylenetetrahydrofolate dehydrogenase (NADP+) / methenyltetrahydrofolate cyclohydrolase: folD.
- 5-Methyltetrahydrofolate <=> Tetrahydrofolate. 5-Methyltetrahydrofolate + L-Homocysteine <=> Tetrahydrofolate + L-Methionine (R00946, EC 2.1.1.13). Catalysed by 5-methyltetrahydrofolate--homocysteine methyltransferase: metH (R50071_23350).
- Tetrahydrofolate <=> 5,10-Methylenetetrahydrofolate. [Protein]-S8-aminomethyldihydrolipoyllysine + Tetrahydrofolate <=> Dihydrolipoylprotein + 5,10-Methylenetetrahydrofolate + Ammonia (R04125, EC 2.1.2.10). Catalysed by glycine cleavage system T protein (aminomethyltransferase): gcvT (R50071_49240).
- 5,10-Methylenetetrahydrofolate => 5-Methyltetrahydrofolate. 5-Methyltetrahydrofolate + NAD+ <=> 5,10-Methylenetetrahydrofolate + NADH + H+ (R07168, EC 1.5.1.54). Catalysed by methylenetetrahydrofolate reductase (NADH): metF (R50071_04390).
- 5,10-Methenyltetrahydrofolate => Folinic acid. Folinic acid <=> 5,10-Methenyltetrahydrofolate + H2O (R02300, EC 2.1.2.10). Catalysed by glycine cleavage system T protein (aminomethyltransferase): gcvT.
- 5,10-Methenyltetrahydrofolate => Tetrahydrofolate. 5'-Phosphoribosylglycinamide + 5,10-Methenyltetrahydrofolate + H2O <=> 5'-Phosphoribosyl-N-formylglycinamide + Tetrahydrofolate (R04326, EC 2.1.2.2). Catalysed by phosphoribosylglycinamide formyltransferase 1: purN (R50071_18160).
- 10-Formyltetrahydrofolate => Tetrahydrofolate. 10-Formyltetrahydrofolate + H2O <=> Formate + Tetrahydrofolate (R00944, EC 3.5.1.10). Catalysed by formyltetrahydrofolate deformylase: purU (R50071_32870).
- 10-Formyltetrahydrofolate <=> Tetrahydrofolate. 10-Formyltetrahydrofolate + 5'-Phosphoribosylglycinamide <=> Tetrahydrofolate + 5'-Phosphoribosyl-N-formylglycinamide (R04325, EC 2.1.2.2). Catalysed by phosphoribosylglycinamide formyltransferase 1: purN.
- 10-Formyltetrahydrofolate <=> Tetrahydrofolate. 10-Formyltetrahydrofolate + 1-(5'-Phosphoribosyl)-5-amino-4-imidazolecarboxamide <=> Tetrahydrofolate + 1-(5'-Phosphoribosyl)-5-formamido-4-imidazolecarboxamide (R04560, EC 2.1.2.3). Catalysed by phosphoribosylaminoimidazolecarboxamide formyltransferase / IMP cyclohydrolase: purH (R50071_05980).

## Other genes on the map
- gcvP (R50071_49250): glycine cleavage system P protein (glycine dehydrogenase) [K00281; EC 1.4.4.2]
- lpdA_1 (R50071_32450): dihydrolipoyl dehydrogenase [K00382; EC 1.8.1.4]
- lpdA_2 (R50071_35420): dihydrolipoyl dehydrogenase [K00382; EC 1.8.1.4]
- gcvH (R50071_43360): glycine cleavage system H protein [K02437]

## Modules complete in this genome
- Glycine cleavage system (M00621)
